Organism: Rhodovulum kholense. Proteins placed by automatic annotation (unreviewed entries).

Other members. Genes: C8N38_10273 (A0A8E2VLP1), C8N38_10274 (A0A8E2VME4)

Pathway: isopentenyl diphosphate biosynthesis via mevalonate pathway (isoprenoid biosynthesis) in Rhodovulum kholense.
